# Coenzyme metabolism > FMN/FAD biosynthesis > riboflavin kinase

Organism: Brassica rapa
Source: MapMan bin assignment (PLAZA 5.0)

Genes assigned to this bin (1):
- BraA01t01222Z

Identifier: 7.10.9
Parent bin: Coenzyme metabolism > FMN/FAD biosynthesis
